Organism: Salinicola corii. Proteins placed by automatic annotation (unreviewed entries).

Sub-pathway: CMP-3-deoxy-D-manno-octulosonate from 3-deoxy-D-manno-octulosonate and CTP
Step 1 of 1: 3-deoxy-manno-octulosonate cytidylyltransferase (EC 2.7.7.38). Genes: kdsB (F0A16_07135, A0A640WFT0)
  3-deoxy-alpha-D-manno-oct-2-ulosonate + CTP = CMP-3-deoxy-beta-D-manno-octulosonate + diphosphate [RHEA:23448]

Pathway: CMP-3-deoxy-D-manno-octulosonate biosynthesis (nucleotide-sugar biosynthesis) in Salinicola corii.
